One subsystem of Path2Models BMID000000142018, a genome-scale metabolic model of Hydra magnipapillata: 8 reactions and 4 genes.
The model assigns no subsystems; reactions are grouped by the KEGG pathway of their KEGG reaction, so a group may be only a fragment of its pathway. Arrows are two-way because the pipeline did not curate directions.

1. ATP:adenylylsulfate 3'-phosphotransferase, EC 2.7.1.25
   H(+) + 3'-phosphoadenosine-5'-phosphosulfate + ADP ⇌ adenosine 5'-phosphosulfate + ATP  (intracellular)
   Genes: 100206252

2. ATP:sulfate adenylyltransferase, EC 2.7.7.4
   H(+) + ATP + sulfate ⇌ diphosphate(3-) + adenosine 5'-phosphosulfate  (intracellular)
   Genes: 100206252

3. 3'-Phospho-5'-adenylyl sulfate 3'-phosphohydrolase, EC 3.1.3.7
   H2O + 3'-phosphoadenosine-5'-phosphosulfate ⇌ adenosine 5'-phosphosulfate + phosphate  (intracellular)
   Genes: 100206252

4. ADP:sulfate adenylyltransferase, EC 2.7.7.5
   H(+) + sulfate + ADP ⇌ adenosine 5'-phosphosulfate + phosphate  (intracellular)
   Genes: 100206252

5. Adenylylsulfate sulfohydrolase, EC 3.6.2.1
   H2O + adenosine 5'-phosphosulfate ⇌ 2 H(+) + AMP + sulfate  (intracellular)
   Genes: 100206252

6. Sulfite:oxygen oxidoreductase, EC 1.8.3.1
   H2O + dioxygen + HSO(3)(-) ⇌ H(+) + hydrogen peroxide + sulfate  (intracellular)
   Genes: 100197383

7. O3-acetyl-L-serine:hydrogen-sulfide 2-amino-2-carboxyethyltransferase, EC 2.5.1.47, 2.5.1.49, 2.5.1.65, 4.2.99.8
   acetate + L-cysteine zwitterion ⇌ O-acetyl-L-serine zwitterion + hydrogen sulfide  (intracellular)
   Genes: 100202405

8. Taurine, 2-oxoglutarate:O2 oxidoreductase (sulfite-forming), EC 1.14.11.17
   CO(2) + ammonioacetaldehyde + succinate(2-) + HSO(3)(-) ⇌ 2-oxoglutarate + taurine + dioxygen  (intracellular)
   Genes: 100209105

Genes: 100206252, 100202405, 100209105, 100197383

Subsystem: Sulfur metabolism